Organism: Setaria italica
Source: MapMan bin assignment (PLAZA 5.0)

Genes assigned to this bin (1):
- Seita.7G268800

MapMan bin: Cytoskeleton organisation > microtubular network > microtubule Tubulin heterodimer formation > gamma-Tubulin Ring Complex (gamma-TuRC) > gamma tubulin component TUG1
Identifier: 20.1.2.1.1
Parent bin: Cytoskeleton organisation > microtubular network > microtubule Tubulin heterodimer formation > gamma-Tubulin Ring Complex (gamma-TuRC)
